Cellular respiration > oxidative phosphorylation > NADH dehydrogenase complex > non-core modules > beta subcomplex > component NDUFB8
Secale cereale, MapMan bin assignment (PLAZA 5.0)

Identifier: 2.4.1.4.2.6
Parent bin: Cellular respiration > oxidative phosphorylation > NADH dehydrogenase complex > non-core modules > beta subcomplex

Genes assigned to this bin (1):
- GWHGASIY002760
